Glycine cleavage in Eubacterium minutum ATCC 700079

Genome GCA_003433295.1 (Clostridia); 5 of 5 orthologous groups present.

- GcvP1, Glycine cleavage system protein P (pyridoxal-binding), N-terminal domain (COG0403; EC 1.4.4.2): AXF21_03225 (ASS41001.1, 448 aa)
- GcvP2, Glycine cleavage system protein P (pyridoxal-binding), C-terminal domain (COG1003; EC 1.4.4.2): AXF21_03230 (ASS41002.1, 475 aa)
- GcvT, Glycine cleavage system protein T (aminomethyltransferase) (COG0404; EC 2.1.2.10): AXF21_03215 (ASS40999.1, 365 aa)
- GcvH, Glycine cleavage system protein H (lipoate-binding) (COG0509): AXF21_03220 (ASS41000.1, 123 aa)
- Lpd, Dihydrolipoyl dehydrogenase (COG1249; EC 1.8.1.4): AXF21_03240 (ASS41004.1, 473 aa)
